Organism: Rattus norvegicus
Category: Metabolite Pathway / Metabolic
Propagated by homology from PW000155

## Description
In the majority of organisms, fatty acid degradation occurs mostly through the beta-oxidation cycle. In plants, this cycle only happens in the peroxisome, while in mammals this cycle happens in both the peroxisomes and mitochondria. Unfortunately, traditional fatty acid oxidation does not work for branched-chain fatty acids, or fatty acids that do not have an even number of carbons, like the fatty acid phytanic acid, found in animal milk. This acid can not be oxidized through beta-oxidation, as problems arise when water is added at the branched beta-carbon. To be able to oxidize this fatty acid, the carbon is oxidized by oxygen, which removes the initial carboxyl group, which shortens the chain. Now lacking a methyl group, this chain can be beta-oxidized. Now moving to the mitochondria, there are four reactions that occur, and are repeated for each molecule of the fatty acid. Each time the cycle of these reactions is completed, the chain is relieved of two carbons, which are oxidized and are taken away by NADH and FADH2, energy carriers that collect the carbons energy. After beta-oxidation in the cycle of reactions, an acetyl-CoA unit is released and is recycled into the cycle of reactions in the mitochondria, until the chain is fully broken down into acetyl-CoA, and can enter the TCA cycle. Once in the TCA cycle, it is converted to NADH and FADH2, which in turn help move along mitochondrial ATP production. Acetyl-CoA also helps produce ketone bodies that are further converted to energy in the heart and the brain.

## Reactions and transport
1. Phytanic acid + Coenzyme A + Adenosine triphosphate => Pyrophosphate + Adenosine diphosphate + Phytanoyl-CoA; catalysed by Long-chain-fatty-acid--CoA ligase ACSBG2 (Acsbg2); EC 6.2.1.3; in Peroxisome Membrane
2. Transport: Phytanoyl-CoA [Peroxisome] => Phytanoyl-CoA [Cytosol]; transporter: ATP-binding cassette sub-family D member 2 (Abcd2)
3. Oxygen + Oxoglutaric acid + Phytanoyl-CoA => Succinic acid + Carbon dioxide + 2-Hydroxyphytanoyl-CoA; catalysed by Phytanoyl-CoA dioxygenase, peroxisomal (Phyh); EC 1.14.11.18; in Peroxisome
4. 2-Hydroxyphytanoyl-CoA => Pristanal + Formyl-CoA; catalysed by 2-hydroxyacyl-CoA lyase 1 (Hacl1); EC 4.1.-.-; in Peroxisome
5. Coenzyme A + Pristanal => Pristanoyl-CoA; catalysed by Aldehyde dehydrogenase, mitochondrial (Aldh2); EC 1.2.1.3; in Mitochondrion
6. Transport: Pristanoyl-CoA [Cytoplasm] => Pristanoyl-CoA [Peroxisome]; transporter: Peroxisomal membrane protein (Pex14)
7. Pristanic acid + Coenzyme A + Adenosine triphosphate => Pristanoyl-CoA + Pyrophosphate + Adenosine diphosphate; catalysed by Long-chain-fatty-acid--CoA ligase ACSBG2 (Acsbg2); EC 6.2.1.3; in Peroxisome Membrane
8. Propionyl-CoA [Mitochondrion] + L-Carnitine [Peroxisome] <=> Coenzyme A [Peroxisome] + Propionylcarnitine [Peroxisome]; catalysed by Carnitine O-palmitoyltransferase 1, brain isoform (Cpt1c) in Peroxisome; EC 2.3.1.7
9. Transport: Propionylcarnitine [Mitochondrial Intermembrane Space] => Propionylcarnitine [Mitochondrial Matrix]; transporter: Mitochondrial 2-oxodicarboxylate carrier (Slc25a21)
10. Transport: Propionylcarnitine [Peroxisome] => Propionylcarnitine [Cytosol]; transporter: Peroxisomal membrane protein (Pex14)
11. L-Carnitine [Peroxisome] + 4,8-Dimethylnonanoyl-CoA [Mitochondrion] <=> Coenzyme A [Peroxisome] + 4,8 Dimethylnonanoyl carnitine [Mitochondrion]; catalysed by Carnitine O-palmitoyltransferase 1, brain isoform (Cpt1c) in Mitochondrion
12. Transport: 4,8 Dimethylnonanoyl carnitine [Peroxisome] => 4,8 Dimethylnonanoyl carnitine [Cytosol]; transporter: Peroxisomal membrane protein (Pex14)
13. Transport: 4,8 Dimethylnonanoyl carnitine [Mitochondrial Intermembrane Space] => 4,8 Dimethylnonanoyl carnitine [Mitochondrial Matrix]; transporter: Mitochondrial 2-oxodicarboxylate carrier (Slc25a21)
14. L-Carnitine [Peroxisome] + Acetyl-CoA [Peroxisome] <=> Coenzyme A [Peroxisome] + L-Acetylcarnitine [Mitochondrion]; catalysed by Carnitine O-palmitoyltransferase 1, brain isoform (Cpt1c) in Peroxisome; EC 2.3.1.7
15. Transport: L-Acetylcarnitine [Cytosol] => L-Acetylcarnitine [Mitochondrial Matrix]; transporter: Mitochondrial 2-oxodicarboxylate carrier (Slc25a21)
16. Transport: L-Acetylcarnitine [Peroxisome] => L-Acetylcarnitine [Cytosol]; transporter: Peroxisomal membrane protein (Pex14)

## Linked pathways
Beta Oxidation via Pristanoyl-CoA, 4,8-Dimethylnonanoyl-CoA; Beta Oxidation via 4,8-Dimethylnonanoyl-CoA, Acetyl-CoA; Beta Oxidation via Propionyl-CoA, Pristanoyl-CoA; Beta Oxidation via Acetyl-CoA, Pristanoyl-CoA

## Proteins
Phytanoyl-CoA dioxygenase, peroxisomal (Phyh, Q9QY64); 2-hydroxyacyl-CoA lyase 1 (Hacl1, Q8CHM7); Aldehyde dehydrogenase, mitochondrial (Aldh2, Q91ZD7); ATP-binding cassette sub-family D member 2 (Abcd2, Q9QY44); Long-chain-fatty-acid--CoA ligase ACSBG2 (Acsbg2, A1L1K7); Mitochondrial 2-oxodicarboxylate carrier (Slc25a21, Q99JD3); Peroxisomal membrane protein PEX14 (Pex14, Q642G4); Carnitine O-palmitoyltransferase 1, brain isoform (Cpt1c, F1LN46)

## Metabolites
2-Hydroxyphytanoyl-CoA; 4,8 Dimethylnonanoyl carnitine; 4,8-Dimethylnonanoyl-CoA; Acetyl-CoA; Adenosine diphosphate; Adenosine triphosphate; Carbon dioxide; Coenzyme A; Formyl-CoA; L-Acetylcarnitine; L-Carnitine; Oxoglutaric acid; Oxygen; Phytanic acid; Phytanoyl-CoA; Pristanal; Pristanic acid; Pristanoyl-CoA; Propionyl-CoA; Propionylcarnitine; Pyrophosphate; Succinic acid

## References
PMID 2341402, PMID 17478130, PMID 8973631, PMID 2540003, PMID 15489334, PMID 3342060, PMID 10468558, PMID 22673903, PMID 10588950, PMID 9326940, PMID 2355018, PMID 9136891, PMID 1869564

Pathway: Oxidation of Branched-Chain Fatty Acids (SMP0087348, PW088367)